EMBL GEMs Anoxybacillus tepidamans PS2: Reactions with no subsystem
Organism: Anoxybacillus tepidamans PS2
20 reactions and 17 genes.

reaction | equation | compartment | EC | gene rule | PMID
Cysteine transaminase irreversible | L-Glutamate + Mercaptopyruvate → 2-Oxoglutarate + L-Cysteine | cytosol | 2.6.1.3 | - | -
SCYSSL | 2 Reduced glutathione + S-Sulfo-L-cysteine ⇌ L-Cysteine + Oxidized glutathione + H+ + Sulfite | cytosol | - | - | -
O succinylhomoserine lyase  L cysteine | L-Cysteine + O-Succinyl-L-homoserine → H+ + Succinate + L Cystathionine | cytosol | - | WP_027408873.1 | -
Cystathionine g lyase | H2O + L Cystathionine → 2-Oxobutanoate + L-Cysteine + Ammonium | cytosol | - | WP_027407890.1 | -
Biomass reaction | 0.000215957 10-Formyltetrahydrofolate + 0.497466 L-Alanine + 0.000215957 S-Adenosyl-L-methionine + 0.286451 L-Arginine + 0.233442 L-Asparagine + 0.233442 L-Aspartate + 52.4155 ATP + 0.00504062 Calcium + 0.00504062 Chloride + 0.000557809 Coenzyme A + 9.68419e-05 Co2+ + 0.129292 CTP + 0.000686609 Cu2+ + 0.0886878 L-Cysteine + 0.0253397 DATP + 0.0261638 DCTP + 0.0261638 DGTP + 0.0253397 DTTP + 0.000215957 Flavin adenine dinucleotide oxidized + 0.00650293 Fe2+ + 0.00756142 Fe3+ + 0.254849 L-Glutamine + 0.254849 L-Glutamate + 0.59329 Glycine + 0.208303 GTP + 47.0666 H2O + 0.0917461 L-Histidine + 0.281354 L-Isoleucine + 0.189029 Potassium + 0.436303 L-Leucine + 0.332324 L-Lysine + 0.148832 L-Methionine + 0.00840103 Magnesium + 0.000215957 5,10-Methylenetetrahydrofolate + 0.000669178 Mn2+ + 9.68419e-05 Menaquinol 8 + 0.00177318 Nicotinamide adenine dinucleotide + 0.000432883 Nicotinamide adenine dinucleotide phosphate + 0.179414 L-Phenylalanine + 0.214074 L-Proline + 0.000215957 Pyridoxal 5'-phosphate + 0.000215957 Riboflavin + 0.208977 L-Serine + 0.004201 Sulfate + 0.000215957 5,6,7,8-Tetrahydrofolate + 0.000215957 Thiamine diphosphate + 0.245675 L-Threonine + 0.0550478 L-Tryptophan + 0.133541 L-Tyrosine + 0.0968419 Undecaprenyl-diphospho-N-acetylmuramoyl-(N-acetylglucosamine)-L-ala-D-glu-meso-2,6-diaminopimeloyl-D-ala-D-ala + 0.139553 UTP + 0.409798 L-Valine + 0.000330231 Zinc → 52.2462 ADP + 52.2462 H+ + 52.242 Phosphate + 0.749462 Diphosphate | cytosol | - | - | -
Cystathionine b lyase | H2O + L Cystathionine → L-Homocysteine + Ammonium + Pyruvate | cytosol | - | WP_027408872.1 | -
Cystathionine b synthase | L-Homocysteine + L-Serine → H2O + L Cystathionine | cytosol | - | WP_027407891.1 | -
3 hydroxyacyl CoA dehydratase  3 hydroxydodecanoyl CoA | (S)-3-Hydroxydodecanoyl-CoA ⇌ H2O + Trans Dodec 2 enoyl CoA | cytosol | - | WP_027409533.1 or WP_027410431.1 | -
NAD(P)H-flavin oxidoreductase | Reduced FMN + Nicotinamide adenine dinucleotide phosphate → FMN + H+ + Nicotinamide adenine dinucleotide phosphate - reduced | cytosol | 1.5.1.39 | WP_027409827.1 | -
Ferredoxin : nadp reductase | H+ + Nicotinamide adenine dinucleotide - reduced + 2 Nicotinamide adenine dinucleotide phosphate + Ferredoxin (reduced form 4:2) → Nicotinamide adenine dinucleotide + 2 Nicotinamide adenine dinucleotide phosphate - reduced + Ferredoxin (oxidized form 4:2) | cytosol | - | WP_027409693.1 | -
Glutaredoxin reductase | Glutaredoxin (oxidized) + 2 Reduced glutathione → Glutaredoxin (reduced) + Oxidized glutathione | cytosol | 1.8.4.2 | WP_027409842.1 | -
Glutathione peroxidase | Oxidized glutathione + 2 H2O ⇌ 2 Reduced glutathione + Hydrogen peroxide | extracellular space | - | WP_027409783.1 | -
3 hydroxyacyl CoA dehydrogenase  acetoacetyl CoA | Acetoacetyl-CoA + H+ + Nicotinamide adenine dinucleotide - reduced ⇌ Nicotinamide adenine dinucleotide + S 3 Hydroxybutyryl CoA | cytosol | - | WP_027408054.1 or WP_027410043.1 | -
3 hydroxyacyl CoA dehydratase  3 hydroxybutanoyl CoA | S 3 Hydroxybutyryl CoA ⇌ Crotonoyl-CoA + H2O | cytosol | - | WP_027409533.1 or WP_027410431.1 | -
Hydroxymethylglutaryl CoA synthase (ir) | Acetoacetyl-CoA + Acetyl-CoA + H2O → Coenzyme A + H+ + Hydroxymethylglutaryl CoA | cytosol | 2.3.3.10 | - | -
IMP cyclohydrolase | 5-Formamido-1-(5-phospho-D-ribosyl)imidazole-4-carboxamide → H2O + IMP | cytosol | 3.5.4.10 | WP_027410395.1 | -
Methylmalonate semialdehyde dehydrogenase | Coenzyme A + Nicotinamide adenine dinucleotide + 2R 2 Methyl 3 oxopropanoate → CO2 + Nicotinamide adenine dinucleotide - reduced + Propanoyl-CoA | cytosol | - | WP_027409699.1 | -
Nicotinate phosphoribosyltransferase | Nicotinate D-ribonucleotide + Diphosphate ⇌ H+ + Nicotinate + 5-Phospho-alpha-D-ribose 1-diphosphate | cytosol | - | WP_027409618.1 | -
Phosphoglycerate kinase | 3-Phospho-D-glyceroyl phosphate + ADP ⇌ 3-Phospho-D-glycerate + ATP | cytosol | - | WP_027409934.1 | -
Phosphoglycerate mutase | 3-Phospho-D-glycerate ⇌ D-Glycerate 2-phosphate | cytosol | 5.4.2.12 | WP_027409936.1 | -